Glutathione biosynthesis in Christiangramia flava JLT2011

Class: Sulfur metabolism. Proteins placed by automatic annotation (unreviewed entries).

Sub-pathway: glutathione from L-cysteine and L-glutamate
Step 2 of 2: glutathione synthase (EC 6.3.2.3). Genes: gshB (GRFL_3470, A0A1L7IAD2)
  gamma-L-glutamyl-L-cysteine + glycine + ATP = glutathione + ADP + phosphate + H(+) [RHEA:13557]
